C5-Branched dibasic acid metabolism - Anolis sagrei ordinatus (Brown anole)
KEGG pathway asao00660
Organism: Anolis sagrei ordinatus (Brown anole) (Eukaryotes > Animals > Reptiles > Squamata)
Projected from a reference pathway through KEGG orthologs, so not all of it need apply to this organism.
Class: Metabolism > Carbohydrate metabolism

Reactions:
- cis-Aconitate => Itaconate. cis-Aconitate <=> Itaconate + CO2 (R02243, EC 4.1.1.6). Catalysed by aconitate decarboxylase: 132763208, ACOD1 (132771434), 132772530.
- (3S)-Citramalyl-CoA <=> Pyruvate. (3S)-Citramalyl-CoA <=> Acetyl-CoA + Pyruvate (R00237, EC 4.1.3.25). Catalysed by (S)-citramalyl-CoA lyase: CLYBL (132771483).
